Glycolysis in Decorospora gaudefroyi

Class: Carbohydrate degradation. Proteins placed by automatic annotation (unreviewed entries).

Sub-pathway: D-glyceraldehyde 3-phosphate and glycerone phosphate from D-glucose
Step 1 of 4: hexokinase (EC 2.7.1.1); glucokinase (EC 2.7.1.2). Genes: BDW02DRAFT_563740 (A0A6A5KXD2)
  D-glucose + ATP = D-glucose 6-phosphate + ADP + H(+) [RHEA:17825]
  a D-hexose + ATP = a D-hexose 6-phosphate + ADP + H(+) [RHEA:22740]
  D-fructose + ATP = D-fructose 6-phosphate + ADP + H(+) [RHEA:16125]
Step 1 of 4: hexokinase (EC 2.7.1.1). Genes: BDW02DRAFT_564989 (A0A6A5KSF5)
  a D-hexose + ATP = a D-hexose 6-phosphate + ADP + H(+) [RHEA:22740]
  D-fructose + ATP = D-fructose 6-phosphate + ADP + H(+) [RHEA:16125]
Step 2 of 4: glucose-6-phosphate isomerase (EC 5.3.1.9). Genes: pgi (BDW02DRAFT_529350, A0A6A5KE13)
  alpha-D-glucose 6-phosphate = beta-D-fructose 6-phosphate [RHEA:11816]
Step 3 of 4: 6-phosphofructokinase (EC 2.7.1.11). Genes: BDW02DRAFT_157052 (A0A6A5KNF7)
  beta-D-fructose 6-phosphate + ATP = beta-D-fructose 1,6-bisphosphate + ADP + H(+) [RHEA:16109]
Step 4 of 4: fructose-bisphosphate aldolase (EC 4.1.2.13). Genes: BDW02DRAFT_601466 (A0A6A5K087), BDW02DRAFT_580922 (A0A6A5K984), BDW02DRAFT_76700 (A0A6A5KC65)
  beta-D-fructose 1,6-bisphosphate = D-glyceraldehyde 3-phosphate + dihydroxyacetone phosphate [RHEA:14729]

Sub-pathway: D-glyceraldehyde 3-phosphate from glycerone phosphate
Step 1 of 1: triose-phosphate isomerase (EC 5.3.1.1). Genes: BDW02DRAFT_600402 (A0A6A5K2K6), BDW02DRAFT_570928 (A0A6A5K8C6)
  D-glyceraldehyde 3-phosphate = dihydroxyacetone phosphate [RHEA:18585]

Sub-pathway: pyruvate from D-glyceraldehyde 3-phosphate
Step 1 of 5: glyceraldehyde-3-phosphate dehydrogenase (phosphorylating) (EC 1.2.1.12); glyceraldehyde-3-phosphate dehydrogenase (NAD(P)(+)) (phosphorylating) (EC 1.2.1.59). Genes: BDW02DRAFT_570336 (A0A6A5KI94)
  D-glyceraldehyde 3-phosphate + phosphate + NAD(+) = (2R)-3-phospho-glyceroyl phosphate + NADH + H(+) [RHEA:10300]
Step 3 of 5: phosphoglycerate mutase (2,3-diphosphoglycerate-dependent) (EC 5.4.2.11); phosphoglycerate mutase (2,3-diphosphoglycerate-independent) (EC 5.4.2.12). Genes: BDW02DRAFT_7773 (A0A6A5KU42)
  (2R)-2-phosphoglycerate = (2R)-3-phosphoglycerate [RHEA:15901]
Step 4 of 5: phosphopyruvate hydratase (EC 4.2.1.11). Genes: BDW02DRAFT_564737 (A0A6A5KRB0)
  (2R)-2-phosphoglycerate = phosphoenolpyruvate + H2O [RHEA:10164]
Step 5 of 5: pyruvate kinase (EC 2.7.1.40). Genes: BDW02DRAFT_360675 (A0A6A5KH49)
  pyruvate + ATP = phosphoenolpyruvate + ADP + H(+) [RHEA:18157]

Not placed at a step:
Other members. Genes: BDW02DRAFT_649386 (A0A6A5K5C0), BDW02DRAFT_157687 (A0A6A5KNG8), BDW02DRAFT_489978 (A0A6A5KPM0)
